A KEGG organism pathway
Organism: Clostridium scindens (Prokaryotes > Bacteria > Clostridia > Lachnoclostridium)
Genes are placed on KEGG's reference pathway by orthology. The organism may not use every step.

[Reaction sequence 1]
1) Acetyl-CoA <=> Acetyl phosphate. Acetyl-CoA + Orthophosphate <=> CoA + Acetyl phosphate (R00230, EC 2.3.1.8). Catalysed by phosphate acetyltransferase: pta (HDCHBGLK_02911); putative phosphotransacetylase: pduL (HDCHBGLK_01654).
2) Acetyl phosphate <=> Acetate. ATP + Acetate <=> ADP + Acetyl phosphate (R00315, EC 2.7.2.1). Catalysed by acetate kinase: ackA (HDCHBGLK_02912).

[Further reactions]
- L-Alanine <=> Pyruvate. L-Alanine + NAD+ + H2O <=> Pyruvate + Ammonia + NADH + H+ (R00396, EC 1.4.1.1). Catalysed by alanine dehydrogenase: ald2 (HDCHBGLK_02221).

Name of this pathway: Taurine and hypotaurine metabolism - Clostridium scindens
KEGG pathway csci00430
Class: Metabolism > Metabolism of other amino acids

[Modules complete in this genome]
- Phosphate acetyltransferase-acetate kinase pathway, acetyl-CoA => acetate (M00579)
